Organism: Lysobacter silvisoli. Proteins placed by automatic annotation (unreviewed entries).

Sub-pathway: UDP from UMP (UMPK route)
Step 1 of 1: UMP kinase (EC 2.7.4.22). Genes: pyrH (DX914_07920, A0A371K528)
  UMP + ATP = UDP + ADP [RHEA:24400]

Sub-pathway: CTP from UDP
Step 2 of 2: CTP synthase (glutamine hydrolyzing) (EC 6.3.4.2). Genes: pyrG (DX914_08765, A0A371K5P9)
  UTP + L-glutamine + ATP + H2O = CTP + L-glutamate + ADP + phosphate + 2 H(+) [RHEA:26426]
  UTP + NH4(+) + ATP = CTP + ADP + phosphate + 2 H(+) [RHEA:16597]
  L-glutamine + H2O = L-glutamate + NH4(+) [RHEA:15889]

Pathway: CTP biosynthesis via de novo pathway (pyrimidine metabolism) in Lysobacter silvisoli.
